Butanoate metabolism in unclassified Blautia (metagenomic species pangenome msp_0558)
Subsystem of Gut microbiome atlas model msp_0558, a genome-scale metabolic model of unclassified Blautia (metagenomic species pangenome msp_0558). It holds 8 reactions.
The model file names no subsystems; reactions are grouped by the subsystem or pathway that their identifiers have in BiGG, VMH, KEGG or MetaCyc, so a group may be only a fragment of its pathway.

1. butyraldehyde:NAD+ oxidoreductase (CoA-acetylating) (rxn00869), EC 1.2.1.10, 1.2.1.57
   NAD + CoA + Butanal -> NADH + H+ + Butyryl-CoA  (cytosol)

2. 4-Hydroxybutanoate:NAD+ oxidoreductase (rxn01201), EC 1.1.1.61
   NADH + H+ + 4-Oxobutanoate -> NAD + 4-Hydroxybutanoate  (cytosol)

3. acetyl-CoA: 4-hydroxybutanoate CoA transferase (rxn03641), EC 2.8.3.-
   Acetyl-CoA + 4-Hydroxybutanoate <-> Acetate + 4-Hydroxybutyryl-CoA  (cytosol)

4. 4-hydroxybutyryl-CoA dehydratase (rxn03642), EC 4.2.1.120
   4-Hydroxybutyryl-CoA <-> H2O + 3-Butenoyl-CoA  (cytosol)

5. Vinylacetyl-CoA delta3-delta2-isomerase (rxn02171), EC 5.3.3.3
   3-Butenoyl-CoA <-> Crotonyl-CoA  (cytosol)

6. Acetoin:NAD+ oxidoreductase (rxn01685), EC 1.1.1.5, 1.1.1.4
   NADH + H+ + DTYL -> NAD + ACTN  (cytosol)

7. (S,S)-Butane-2,3-diol:NAD+ oxidoreductase (rxn01686), EC 1.1.1.76
   NADH + H+ + ACTN -> NAD + (S,S)-2,3-Butanediol  (cytosol)

8. 3-Butyn-1-al:NAD+ oxidoreductase (rxn03468), EC 1.2.1.3
   H2O + NAD + 3-Butyn-1-al -> NADH + 2 H+ + 3-Butynoate  (cytosol)